Nitrotoluene degradation in unclassified Porphyromonas (metagenomic species pangenome msp_1215)
Subsystem of Gut microbiome atlas model msp_1215, a genome-scale metabolic model of unclassified Porphyromonas (metagenomic species pangenome msp_1215). It holds 3 reactions.
The model file names no subsystems; reactions are grouped by the subsystem or pathway that their identifiers have in BiGG, VMH, KEGG or MetaCyc, so a group may be only a fragment of its pathway.

1. rxn07804, EC 1.-.-.-
   2 NADPH + 2 H+ + Trinitrotoluene => H2O + 2 NADP + 4-Hydroxylamino-2,6-dinitrotoluene  (cytosol)

2. rxn07807, EC 1.-.-.-
   2 NADH + 2 H+ + Trinitrotoluene => H2O + 2 NAD + 4-Hydroxylamino-2,6-dinitrotoluene  (cytosol)

3. rxn07832, EC 1.-.-.-
   2 NADH + 2 H+ + Trinitrotoluene <=> H2O + 2 NAD + 2-Hydroxylamino-4,6-dinitrotoluene  (cytosol)